# Secondary metabolism > terpenoids

Organism: Chenopodium quinoa
Source: MapMan bin assignment (PLAZA 5.0)

Secondary metabolism > terpenoids > mevalonate pathway (19):
LOC110712742, LOC110682133, LOC110735521, AUR62000306, AUR62005132, LOC110732629, LOC110692772, AUR62006651, LOC110730095, AUR62010579, AUR62032395, AUR62032397, AUR62010210, LOC110702521, LOC110707017, LOC110732714, LOC110682124, LOC110730839, LOC110736930

Secondary metabolism > terpenoids > methylerythritol phosphate (MEP) pathway (24):
AUR62010748, AUR62014514, AUR62017990, AUR62030965, AUR62032345, AUR62034953, AUR62035762, AUR62038022, AUR62041840, LOC110682096, LOC110688346, LOC110688748, LOC110695406, LOC110698504, LOC110700395, LOC110705046, LOC110709480, LOC110711947, LOC110712316, LOC110712424, LOC110713460, LOC110719957, LOC110728586, LOC110728728

Secondary metabolism > terpenoids > isoprenyl diphosphate biosynthesis (12):
AUR62009997, AUR62012985, AUR62015188, AUR62017131, AUR62017133, AUR62035675, AUR62035678, LOC110686212, LOC110693547, LOC110697531, LOC110722945, LOC110731198

Secondary metabolism > terpenoids > terpene biosynthesis (65):
LOC110726783, LOC110726784, AUR62012575, LOC110703107, AUR62027975, LOC110696535, LOC110698749, LOC110710420, LOC110710417, AUR62001315, AUR62044185, AUR62029706, LOC110729050, LOC110710188, LOC110693149, AUR62019353, LOC110706849, LOC110692780, LOC110690811, AUR62006347, AUR62012570, AUR62030071, AUR62034217, AUR62029247, AUR62004863,
AUR62030067, LOC110687697, LOC110726782, AUR62012567, AUR62014765, LOC110712443, AUR62041156, AUR62014633, AUR62025697, LOC110687932, AUR62034213, AUR62034211, AUR62012569, LOC110698900, AUR62027976, LOC110703332, AUR62014629, LOC110693152, LOC110683761, LOC110706853, AUR62029707, LOC110693318, LOC110693176, LOC110687933, AUR62034207,
LOC110731879, LOC110726758, AUR62024378, LOC110725889, LOC110713255, LOC110706388, AUR62029284, AUR62027980, LOC110690639, AUR62025698, AUR62014625, AUR62014767, LOC110693172, AUR62034218, LOC110733209

Secondary metabolism > terpenoids > cycloartenol biosynthesis (9):
- AUR62010406
- AUR62016811
- LOC110682470 (squalene epoxidase 3-like)
- LOC110685768 (squalene monooxygenase-like)
- LOC110692780 (cycloartenol synthase 2-like)
- LOC110696535 (cycloartenol synthase 2-like)
- LOC110705161 (squalene synthase-like)
- LOC110719994 (squalene monooxygenase-like)
- LOC110732064 (squalene monooxygenase-like)

Secondary metabolism > terpenoids > carotenoid biosynthesis (37):
- AUR62009000
- AUR62004975
- LOC110712816 (lycopene beta cyclase, chloroplastic/chromoplastic-like)
- AUR62025811
- AUR62019187
- LOC110710527 (lycopene beta cyclase, chloroplastic-like)
- AUR62000016
- LOC110683040 (lycopene epsilon cyclase, chloroplastic-like)
- LOC110714736 (15-cis-zeta-carotene isomerase, chloroplastic-like)
- LOC110736478 (protein LUTEIN DEFICIENT 5, chloroplastic-like)
- AUR62019188
- AUR62005294
- LOC110730096 (probable carotenoid cleavage dioxygenase 4, chloroplastic)
- LOC110736759 (violaxanthin de-epoxidase, chloroplastic)
- AUR62003884
- LOC110688863 (prolycopene isomerase, chloroplastic-like)
- AUR62001926
- AUR62009389
- LOC110688003 (15-cis-phytoene desaturase, chloroplastic/chromoplastic-like)
- AUR62026972
- AUR62004760
- LOC110728317 (carotenoid 9,10(9',10')-cleavage dioxygenase 1-like)
- AUR62005704
- LOC110736106 (phytoene synthase 2, chloroplastic-like)
- AUR62023071
- LOC110693868 (beta-carotene hydroxylase 2, chloroplastic-like)
- LOC110737059 (zeta-carotene desaturase, chloroplastic/chromoplastic-like)
- LOC110701158 (protein LUTEIN DEFICIENT 5, chloroplastic-like)
- AUR62023302
- AUR62018480
- AUR62037493
- LOC110726682 (15-cis-phytoene desaturase, chloroplastic/chromoplastic-like)
- LOC110729592 (beta-carotene hydroxylase 2, chloroplastic-like)
- LOC110683094 (carotene epsilon-monooxygenase, chloroplastic-like)
- LOC110681953 (cytochrome P450 97B2, chloroplastic)
- LOC110712885 (lycopene epsilon cyclase, chloroplastic-like)
- LOC110739864 (prolycopene isomerase, chloroplastic-like)

Identifier: 9.1
Parent bin: Secondary metabolism
Child terms with annotated genes: Secondary metabolism > terpenoids > mevalonate pathway (19); Secondary metabolism > terpenoids > methylerythritol phosphate (MEP) pathway (24); Secondary metabolism > terpenoids > isoprenyl diphosphate biosynthesis (12); Secondary metabolism > terpenoids > terpene biosynthesis (65); Secondary metabolism > terpenoids > cycloartenol biosynthesis (9); Secondary metabolism > terpenoids > carotenoid biosynthesis (37)
